A KEGG organism pathway
Organism: Phyllobacterium pellucidum (Prokaryotes > Bacteria > Alphaproteobacteria > Phyllobacterium)
The steps and any description are KEGG's general ones. This genome's genes are matched to them by orthology.
Only part of this genome's gene assignments is listed here.

## Interactions and regulation (reference wiring, genes placed by orthology)
- Sulfate/Thiosulfate is linked to cysT (relation type not given).
- Orthophosphate is linked to the complex of pstA + pstC (relation type not given).
- Orthophosphoric monoester is linked to the complex of phnC + phnE + phnD (relation type not given).
- Thiamine is linked to thiQ (relation type not given).
- Fe3+ is linked to the complex of LLE51_014920 [afuC] + LLE51_014930 [afuA]/LLE51_018330 [afuA] (relation type not given).
- Molybdate is linked to the complex of modB + modA (relation type not given).
- Lipopolysaccharide is linked to the complex of lptB + lptG (relation type not given).
- Heme is linked to the complex of ccmA + ccmB (relation type not given).
- Maltose/Maltodextrin is linked to ugpC (relation type not given).
- Betaine/Choline/L-Proline is linked to LLE51_015885 [proX] (relation type not given).
- Galactose oligosaccharide/Cyclomaltodextrin/Maltodextrin is linked to ugpC (relation type not given).
- L-Valine/L-Leucine/L-Isoleucine is linked to the complex of LLE51_001455 [livF] + LLE51_013045 [livK]/LLE51_015700 [livK] (relation type not given).
- Melibiose/Raffinose/Isomaltotriose is linked to ugpC (relation type not given).
- Mannitol/D-Sorbitol is linked to ugpC (relation type not given).
- Urea is linked to the complex of urtE + urtD + urtC + urtB + urtA (relation type not given).
- Sucrose/Maltose/alpha,alpha-Trehalose is linked to ugpC (relation type not given).
- Oligopeptide is linked to the complex of LLE51_018140 [oppF] + oppB + LLE51_018155 [oppA] (relation type not given).
- Dipeptide/Heme/5-Aminolevulinate is linked to LLE51_015915 [dppC] (relation type not given).
- Cellobiose is linked to ugpC (relation type not given).
- alpha-1,5-L-Arabinobiose/alpha-1,5-L-Arabinotriose/alpha-1,5-L-Arabinotetraose is linked to ugpC (relation type not given).
- Chitobiose is linked to ugpC (relation type not given).
- Phospholipid is linked to LLE51_013385 [mlaF] (relation type not given).
- D-Glucose/D-Mannose is linked to ugpC (relation type not given).
- Adenosine/Inosine/Uridine is linked to LLE51_003820 [nupB] (relation type not given).
- D-Xylose is linked to xylF (relation type not given).
- AI-2/D-Ribose/D-Xylose is linked to LLE51_005775 [rbsB]/LLE51_009655 [rbsB] (relation type not given).
- D-Fructose is linked to LLE51_018110 [frcC] (relation type not given).
- sn-Glycerol 3-phosphate is linked to the complex of ugpE + ugpB (relation type not given).

## Genes
- LLE51_001455: ABC transporter ATP-binding protein [K01996]
- LLE51_013045: branched-chain amino acid ABC transporter substrate-binding protein [K01999]
- LLE51_015700: ABC transporter substrate-binding protein [K01999]
- LLE51_015885: choline ABC transporter substrate-binding protein [K02002]
- LLE51_014920: ABC transporter ATP-binding protein [K02010; EC 7.2.2.7]
- LLE51_014930: ABC transporter substrate-binding protein [K02012]
- LLE51_018330: ABC transporter substrate-binding protein [K02012]
- modB (LLE51_015855): molybdate ABC transporter permease subunit [K02018]
- modA (LLE51_015860): molybdate transport system substrate-binding protein [K02020]
- pstC (LLE51_012755): phosphate transport system permease protein [K02037]
- pstA (LLE51_012750): phosphate transport system permease protein [K02038]
- phnC (LLE51_013675): phosphonate transport system ATP-binding protein [K02041; EC 7.3.2.2]
- phnE (LLE51_013660): phosphonate transport system permease protein [K02042]
- phnE (LLE51_013665): phosphonate transport system permease protein [K02042]
- phnD (LLE51_013670): phosphonate transport system substrate-binding protein [K02044]
- cysT (LLE51_004245): sulfate/thiosulfate transport system permease protein [K02046]
- cysT (LLE51_014160): sulfate/thiosulfate transport system permease protein [K02046]
- thiQ (LLE51_001335): thiamine transport system ATP-binding protein [K02062; EC 7.6.2.15]
- LLE51_013385: ABC transporter ATP-binding protein [K02065]
- ccmA (LLE51_002320): heme exporter protein A [K02193; EC 7.6.2.5]
- ccmB (LLE51_002315): heme exporter protein B [K02194]
- ccmD (LLE51_002305): heme exporter protein D [K02196]
- ugpB (LLE51_014860): sn-glycerol 3-phosphate transport system substrate-binding protein [K05813]
- ugpE (LLE51_014870): sn-glycerol 3-phosphate transport system permease protein [K05815]
- lptB (LLE51_004205): lipopolysaccharide export system ATP-binding protein [K06861; EC 7.5.2.5]
- ftsE (LLE51_000340): cell division transport system ATP-binding protein [K09812]
- ugpC (LLE51_017825): sn-glycerol-3-phosphate ABC transporter ATP-binding protein UgpC [K10112; EC 7.5.2.-]
- ugpC (LLE51_017150): alpha-glucoside transport system ATP-binding protein [K10235]
- LLE51_005775: sugar ABC transporter substrate-binding protein [K10439]
- LLE51_009655: ABC transporter substrate-binding protein [K10439]
- xylF (LLE51_004105): D-xylose transport system substrate-binding protein [K10543]
- LLE51_018110: ABC transporter permease [K10553]
- LLE51_018140: ABC transporter ATP-binding protein [K10823]
- LLE51_002995: ABC transporter ATP-binding protein/permease [K11085; EC 7.5.2.6]
- lptG (LLE51_008815): lipopolysaccharide export system permease protein [K11720]
- urtA (LLE51_006660): urea transport system substrate-binding protein [K11959]
- urtB (LLE51_006665): urea transport system permease protein [K11960]
- urtC (LLE51_006670): urea transport system permease protein [K11961]
- urtD (LLE51_006675): urea transport system ATP-binding protein [K11962]
- urtE (LLE51_006680): urea transport system ATP-binding protein [K11963]
- LLE51_015915: ABC transporter permease subunit [K12370]
- LLE51_018155: peptide ABC transporter substrate-binding protein [K15580]
- oppB (LLE51_018150): oligopeptide transport system permease protein [K15581]
- LLE51_004250: sulfate ABC transporter substrate-binding protein [K23163]
- LLE51_003820: ABC transporter permease [K23535]

This pathway is ABC transporters - Phyllobacterium pellucidum.
KEGG pathway pped02010
Class: Environmental Information Processing > Membrane transport
